A KEGG organism pathway
Organism: Peptoniphilus equinus (Prokaryotes > Bacteria > other Bacillota > Peptoniphilus)
Projected from a reference pathway through KEGG orthologs, so not all of it need apply to this organism.

## Genes
  mutS (O6R05_03890): DNA mismatch repair protein MutS [K03555]
  O6R05_02320: endonuclease MutS2 [K07456]
  mutL (O6R05_03885): DNA mismatch repair endonuclease MutL [K03572]
  O6R05_05595: ATP-dependent helicase [K03657; EC 5.6.2.4]
  O6R05_03435: UvrD-helicase domain-containing protein [K03657; EC 5.6.2.4]
  xseA (O6R05_03340): exodeoxyribonuclease VII large subunit [K03601; EC 3.1.11.6]
  xseB (O6R05_03345): exodeoxyribonuclease VII small subunit [K03602; EC 3.1.11.6]
  recJ (O6R05_03635): single-stranded-DNA-specific exonuclease RecJ [K07462; EC 3.1.-.-]
  O6R05_01460: single-stranded DNA-binding protein [K03111]
  O6R05_04710: single-stranded DNA-binding protein [K03111]
  O6R05_07220: DNA polymerase III subunit alpha [K02337; EC 2.7.7.7]
  O6R05_03750: PolC-type DNA polymerase III [K03763; EC 2.7.7.7]
  dnaN (O6R05_00010): DNA polymerase III subunit beta [K02338; EC 2.7.7.7]
  dnaX (O6R05_02820): DNA polymerase III subunit gamma/tau [K02343; EC 2.7.7.7]
  holA (O6R05_04090): DNA polymerase III subunit delta [K02340; EC 2.7.7.7]
  O6R05_07070: DNA polymerase III subunit delta' [K02341; EC 2.7.7.7]
  ligA (O6R05_03440): NAD-dependent DNA ligase LigA [K01972; EC 6.5.1.2]

Name of this pathway: Mismatch repair - Peptoniphilus equinus
KEGG pathway pequ03430
Class: Genetic Information Processing > Replication and repair

DNA mismatch repair (MMR) is a highly conserved biological pathway that plays a key role in maintaining genomic stability. MMR corrects DNA mismatches generated during DNA replication, thereby preventing mutations from becoming permanent in dividing cells. MMR also suppresses homologous recombination and was recently shown to play a role in DNA damage signaling. Defects in MMR are associated with genome-wide instability, predisposition to certain types of cancer including HNPCC, resistance to certain chemotherapeutic agents, and abnormalities in meiosis and sterility in mammalian systems. The Escherichia coli MMR pathway has been extensively studied and is well characterized. In E. coli, the mismatch-activated MutS-MutL-ATP complex licenses MutH to incise the nearest unmethylated GATC sequence. UvrD and an exonuclease generate a gap. This gap is filled by pol III and DNA ligase. The GATC sites are then methylated by Dam. Several human MMR proteins have been identified based on their homology to E. coli MMR proteins. These include human homologs of MutS and MutL. Although E. coli MutS and MutL proteins are homodimers, human MutS and MutL homologs are heterodimers. The role of hemimethylated dGATC sites as a signal for strand discrimination is not conserved from E. coli to human. Human MMR is presumed to be nick-directed in vivo, and is thought to discriminate daughter and template strands using a strand-specific nick.
